MapMan bin: Solute transport > carrier-mediated transport
Species: Marchantia polymorpha
Database: MapMan bin assignment (PLAZA 5.0)
Identifier: 24.2
Parent bin: Solute transport
Child terms with annotated genes: Solute transport > carrier-mediated transport > DMT superfamily (47); Solute transport > carrier-mediated transport > OPT family (7); Solute transport > carrier-mediated transport > ZIP family (9); Solute transport > carrier-mediated transport > VIT family (4); Solute transport > carrier-mediated transport > solute transporter (MTCC) (51); Solute transport > carrier-mediated transport > maltose transporter (MEX) (1); Solute transport > carrier-mediated transport > anion channel / anion:proton antiporter (CLC) (5); Solute transport > carrier-mediated transport > nucleoside transporter (ENT) (6); Solute transport > carrier-mediated transport > phosphate transporter (PHT2) (23); Solute transport > carrier-mediated transport > glycerate:glycolate transporter (PLGG1) (1); Solute transport > carrier-mediated transport > potassium/sodium cation transporter (HKT) (1); Solute transport > carrier-mediated transport > MFS superfamily (126); Solute transport > carrier-mediated transport > manganese/calcium cation transporter (BICAT) (4); Solute transport > carrier-mediated transport > fatty acid transporter (FAX) (2); Solute transport > carrier-mediated transport > MPC pyruvate carrier complex (3); Solute transport > carrier-mediated transport > plastidial nitrite transporter (NITR2) (1); Solute transport > carrier-mediated transport > plastidial iron permease (PIC1) (1); Solute transport > carrier-mediated transport > choline transporter (CHER/CTL1) (1); Solute transport > carrier-mediated transport > APC superfamily (67); Solute transport > carrier-mediated transport > MOP superfamily (16); Solute transport > carrier-mediated transport > BART superfamily (14); Solute transport > carrier-mediated transport > TOC superfamily (16); Solute transport > carrier-mediated transport > IT superfamily (13); Solute transport > carrier-mediated transport > CPA superfamily (12); Solute transport > carrier-mediated transport > CDF superfamily (21)

Solute transport > carrier-mediated transport > DMT superfamily (47):
Mapoly0002s0006, Mapoly0004s0301, Mapoly0006s0029, Mapoly0006s0268, Mapoly0007s0242, Mapoly0009s0125, Mapoly0009s0170, Mapoly0009s0233, Mapoly0011s0147, Mapoly0012s0151, Mapoly0012s0161, Mapoly0014s0030, Mapoly0019s0058, Mapoly0024s0134, Mapoly0025s0005, Mapoly0028s0131, Mapoly0031s0081, Mapoly0033s0146, Mapoly0039s0069, Mapoly0041s0066, Mapoly0044s0098, Mapoly0045s0147, Mapoly0047s0115, Mapoly0049s0128, Mapoly0050s0085,
Mapoly0052s0010, Mapoly0054s0002, Mapoly0064s0037, Mapoly0068s0059, Mapoly0083s0074, Mapoly0091s0084, Mapoly0092s0065, Mapoly0092s0066, Mapoly0092s0067, Mapoly0095s0014, Mapoly0103s0027, Mapoly0111s0037, Mapoly0120s0005, Mapoly0132s0011, Mapoly0148s0019, Mapoly0165s0011, Mapoly0166s0011, Mapoly0185s0009, Mapoly0185s0010, Mapoly0185s0011, Mapoly0185s0012, Mapoly0185s0013

Solute transport > carrier-mediated transport > OPT family (7):
- Mapoly0011s0052
- Mapoly0040s0109
- Mapoly0125s0043
- Mapoly0054s0016
- Mapoly0022s0157
- Mapoly0098s0029
- Mapoly0149s0017

Solute transport > carrier-mediated transport > ZIP family (9):
- Mapoly0001s0242
- Mapoly0039s0091
- Mapoly0048s0023
- Mapoly0072s0082
- Mapoly0088s0041
- Mapoly0092s0078
- Mapoly0096s0003
- Mapoly0096s0004
- Mapoly0169s0010

Solute transport > carrier-mediated transport > VIT family (4):
- Mapoly0059s0053
- Mapoly0102s0022
- Mapoly0089s0055
- Mapoly0116s0023

Solute transport > carrier-mediated transport > solute transporter (MTCC) (51):
- Mapoly0001s0082
- Mapoly0001s0527
- Mapoly0001s0536
- Mapoly0002s0017
- Mapoly0002s0071
- Mapoly0002s0193
- Mapoly0002s0289
- Mapoly0003s0254
- Mapoly0003s0270
- Mapoly0004s0062
- Mapoly0005s0171
- Mapoly0008s0066
- Mapoly0008s0075
- Mapoly0012s0114
- Mapoly0013s0203
- Mapoly0014s0004
- Mapoly0014s0006
- Mapoly0015s0117
- Mapoly0016s0132
- Mapoly0016s0183
- Mapoly0019s0094
- Mapoly0023s0022
- Mapoly0028s0023
- Mapoly0032s0036
- Mapoly0033s0136
- Mapoly0036s0019
- Mapoly0039s0116
- Mapoly0045s0120
- Mapoly0047s0017
- Mapoly0047s0096
- Mapoly0051s0030
- Mapoly0054s0043
- Mapoly0061s0042
- Mapoly0062s0006
- Mapoly0068s0095
- Mapoly0071s0069
- Mapoly0071s0070
- Mapoly0076s0008
- Mapoly0080s0069
- Mapoly0085s0103
- Mapoly0099s0010
- Mapoly0117s0031
- Mapoly0117s0032
- Mapoly0121s0027
- Mapoly0136s0026
- Mapoly0140s0043
- Mapoly0158s0004
- Mapoly0179s0021
- Mapoly0188s0014
- Mapoly0198s0014
- Mapoly1502s0001

Solute transport > carrier-mediated transport > maltose transporter (MEX) (1):
Mapoly0051s0014

Solute transport > carrier-mediated transport > anion channel / anion:proton antiporter (CLC) (5):
- Mapoly0100s0037
- Mapoly0179s0012
- Mapoly0061s0111
- Mapoly0026s0078
- Mapoly0001s0400

Solute transport > carrier-mediated transport > nucleoside transporter (ENT) (6):
Mapoly0031s0146, Mapoly0081s0014, Mapoly0011s0177, Mapoly0161s0013, Mapoly0029s0065, Mapoly0130s0004

Solute transport > carrier-mediated transport > phosphate transporter (PHT2) (23):
Mapoly0006s0166, Mapoly0098s0054, Mapoly0006s0161, Mapoly0054s0123, Mapoly0008s0184, Mapoly0054s0118, Mapoly0044s0116, Mapoly0054s0127, Mapoly0006s0163, Mapoly0070s0073, Mapoly0054s0122, Mapoly0138s0013, Mapoly0126s0023, Mapoly0126s0004, Mapoly0006s0164, Mapoly0054s0125, Mapoly0126s0002, Mapoly0054s0124, Mapoly0054s0128, Mapoly0126s0001, Mapoly0054s0126, Mapoly0126s0024, Mapoly0098s0056

Solute transport > carrier-mediated transport > glycerate:glycolate transporter (PLGG1) (1):
- Mapoly0008s0007

Solute transport > carrier-mediated transport > potassium/sodium cation transporter (HKT) (1):
- Mapoly0009s0076

Solute transport > carrier-mediated transport > MFS superfamily (126):
Mapoly0022s0185, Mapoly0044s0033, Mapoly0050s0100, Mapoly0020s0050, Mapoly0004s0289, Mapoly0004s0292, Mapoly0142s0019, Mapoly0020s0045, Mapoly0020s0046, Mapoly0050s0068, Mapoly0195s0008, Mapoly0004s0290, Mapoly0135s0018, Mapoly0037s0126, Mapoly0063s0008, Mapoly0037s0043, Mapoly0085s0038, Mapoly0041s0080, Mapoly0195s0006, Mapoly0079s0045, Mapoly0217s0004, Mapoly0175s0014, Mapoly0231s0001, Mapoly0013s0195, Mapoly0020s0038,
Mapoly0001s0496, Mapoly0045s0073, Mapoly0404s0001, Mapoly1563s0001, Mapoly0039s0035, Mapoly0052s0077, Mapoly0064s0005, Mapoly0084s0014, Mapoly0028s0012, Mapoly0079s0017, Mapoly0095s0033, Mapoly0020s0044, Mapoly0035s0126, Mapoly0027s0088, Mapoly0127s0009, Mapoly0021s0104, Mapoly0018s0009, Mapoly0072s0060, Mapoly0068s0077, Mapoly0054s0089, Mapoly0095s0031, Mapoly0053s0032, Mapoly0080s0076, Mapoly0099s0055, Mapoly0001s0269,
Mapoly0085s0065, Mapoly0002s0113, Mapoly0077s0007, Mapoly0185s0027, Mapoly0067s0030, Mapoly0013s0160, Mapoly0081s0019, Mapoly1022s0001, Mapoly0052s0081, Mapoly0105s0062, Mapoly0206s0007, Mapoly0095s0064, Mapoly0006s0134, Mapoly0119s0050, Mapoly0029s0046, Mapoly0020s0037, Mapoly0026s0055, Mapoly0029s0011, Mapoly0093s0083, Mapoly0204s0004, Mapoly0116s0043, Mapoly0103s0025, Mapoly0027s0136, Mapoly0050s0082, Mapoly0129s0007,
Mapoly0031s0118, Mapoly0094s0073, Mapoly0002s0114, Mapoly0674s0001, Mapoly0773s0001, Mapoly0049s0061, Mapoly0041s0012, Mapoly0138s0039, Mapoly0109s0035, Mapoly0034s0039, Mapoly0053s0102, Mapoly0056s0009, Mapoly0016s0045, Mapoly0094s0020, Mapoly0001s0146, Mapoly0065s0008, Mapoly0131s0030, Mapoly0142s0016, Mapoly0049s0097, Mapoly0020s0040, Mapoly0004s0040, Mapoly0037s0109, Mapoly0195s0005, Mapoly0217s0002, Mapoly0022s0184,
Mapoly0027s0133, Mapoly0049s0070, Mapoly0049s0066, Mapoly0104s0041, Mapoly0116s0044, Mapoly0020s0041, Mapoly0020s0043, Mapoly0009s0099, Mapoly0049s0055, Mapoly0006s0213, Mapoly0085s0105, Mapoly0014s0187, Mapoly0185s0025, Mapoly0064s0117, Mapoly0195s0007, Mapoly0016s0067, Mapoly0150s0019, Mapoly0027s0134, Mapoly0049s0027, Mapoly0054s0030, Mapoly0019s0129, Mapoly0086s0058, Mapoly0054s0098, Mapoly0004s0291, Mapoly0168s0027,
Mapoly0002s0273

Solute transport > carrier-mediated transport > manganese/calcium cation transporter (BICAT) (4):
Mapoly0093s0014 Mapoly0030s0088 Mapoly0091s0019 Mapoly0032s0011

Solute transport > carrier-mediated transport > fatty acid transporter (FAX) (2):
Mapoly0043s0001, Mapoly0059s0086

Solute transport > carrier-mediated transport > MPC pyruvate carrier complex (3):
Mapoly0025s0130, Mapoly0090s0007, Mapoly0177s0017

Solute transport > carrier-mediated transport > plastidial nitrite transporter (NITR2) (1):
- Mapoly0029s0058

Solute transport > carrier-mediated transport > plastidial iron permease (PIC1) (1):
- Mapoly0049s0087

Solute transport > carrier-mediated transport > choline transporter (CHER/CTL1) (1):
Mapoly0001s0233

Solute transport > carrier-mediated transport > APC superfamily (67):
Mapoly0008s0046 Mapoly0002s0120 Mapoly0001s0357 Mapoly0052s0055 Mapoly0339s0001 Mapoly0005s0078 Mapoly0011s0118 Mapoly0050s0083 Mapoly0116s0049 Mapoly0118s0030 Mapoly0070s0079 Mapoly0170s0014 Mapoly0026s0021 Mapoly0115s0033 Mapoly0132s0021 Mapoly0006s0303 Mapoly0003s0129 Mapoly0081s0065 Mapoly0107s0041 Mapoly0032s0116 Mapoly0009s0049 Mapoly0107s0048 Mapoly0138s0011 Mapoly0012s0085 Mapoly0098s0042
Mapoly0091s0002 Mapoly0071s0097 Mapoly0076s0088 Mapoly0039s0036 Mapoly0052s0005 Mapoly0013s0120 Mapoly0022s0194 Mapoly0106s0007 Mapoly1910s0001 Mapoly0040s0055 Mapoly0130s0020 Mapoly0130s0012 Mapoly0001s0047 Mapoly0001s0226 Mapoly0004s0095 Mapoly0038s0108 Mapoly0078s0036 Mapoly0012s0086 Mapoly0244s0005 Mapoly0153s0028 Mapoly0132s0056 Mapoly0104s0035 Mapoly0015s0162 Mapoly0013s0065 Mapoly0177s0001
Mapoly0013s0164 Mapoly0066s0097 Mapoly0014s0103 Mapoly0115s0006 Mapoly0007s0093 Mapoly0004s0259 Mapoly0134s0048 Mapoly0317s0002 Mapoly0067s0092 Mapoly0012s0087 Mapoly0060s0091 Mapoly0045s0071 Mapoly0083s0078 Mapoly0032s0115 Mapoly0071s0058 Mapoly0047s0067 Mapoly0046s0054

Solute transport > carrier-mediated transport > MOP superfamily (16):
- Mapoly0041s0125
- Mapoly0041s0128
- Mapoly0056s0043
- Mapoly0005s0170
- Mapoly0022s0101
- Mapoly0022s0017
- Mapoly0124s0016
- Mapoly0016s0203
- Mapoly0248s0004
- Mapoly0072s0081
- Mapoly0033s0021
- Mapoly0014s0081
- Mapoly0003s0243
- Mapoly0002s0036
- Mapoly0091s0047
- Mapoly0078s0029

Solute transport > carrier-mediated transport > BART superfamily (14):
Mapoly0002s0291, Mapoly0020s0121, Mapoly0027s0108, Mapoly0027s0111, Mapoly0027s0112, Mapoly0030s0051, Mapoly0046s0115, Mapoly0050s0070, Mapoly0053s0108, Mapoly0055s0125, Mapoly0089s0050, Mapoly0092s0043, Mapoly0134s0020, Mapoly0171s0014

Solute transport > carrier-mediated transport > TOC superfamily (16):
Mapoly0003s0269 Mapoly0024s0143 Mapoly0030s0123 Mapoly0043s0017 Mapoly0044s0113 Mapoly0050s0039 Mapoly0055s0003 Mapoly0055s0112 Mapoly0100s0004 Mapoly0111s0058 Mapoly0115s0022 Mapoly0140s0003 Mapoly0150s0010 Mapoly0239s0009 Mapoly1225s0001 Mapoly1635s0001

Solute transport > carrier-mediated transport > IT superfamily (13):
Mapoly0002s0301, Mapoly0011s0175, Mapoly0026s0066, Mapoly0030s0013, Mapoly0049s0084, Mapoly0067s0070, Mapoly0067s0073, Mapoly0067s0074, Mapoly0067s0075, Mapoly0082s0008, Mapoly0100s0052, Mapoly0125s0037, Mapoly0153s0006

Solute transport > carrier-mediated transport > CPA superfamily (12):
- Mapoly0001s0256
- Mapoly0011s0034
- Mapoly0011s0036
- Mapoly0034s0127
- Mapoly0035s0114
- Mapoly0045s0114
- Mapoly0055s0072
- Mapoly0058s0105
- Mapoly0062s0025
- Mapoly0108s0027
- Mapoly0108s0067
- Mapoly0206s0002

Solute transport > carrier-mediated transport > CDF superfamily (21):
Mapoly0071s0079, Mapoly0030s0113, Mapoly0005s0277, Mapoly0185s0006, Mapoly0012s0029, Mapoly0151s0010, Mapoly0075s0080, Mapoly0085s0089, Mapoly0012s0027, Mapoly0134s0038, Mapoly0059s0099, Mapoly0012s0028, Mapoly0147s0012, Mapoly0007s0103, Mapoly0014s0027, Mapoly0046s0119, Mapoly0071s0080, Mapoly0049s0121, Mapoly0001s0078, Mapoly0031s0152, Mapoly0030s0112
